NEGR signalling
Organism: Danio rerio
Source: CellChatDB

Ligand -> receptor pairs (+ joins subunits):
- negr1 -> negr1 (cell-cell contact; KEGG: mmu04514)

Ligand-side genes: negr1
Receptor genes: negr1